MapMan bin: Lipid metabolism > glycerolipid biosynthesis > diacylglycerol > phosphatidate phosphatase (LPP-alpha)
Species: Malus domestica
Database: MapMan bin assignment (PLAZA 5.0)
Identifier: 5.2.2.1
Parent bin: Lipid metabolism > glycerolipid biosynthesis > diacylglycerol

Genes assigned to this bin (8):
MD06G1221300, MD09G1256800, MD13G1034700, MD13G1034800, MD14G1230500, MD16G1036400, MD16G1036500, MD17G1250400
